Triacylglycerol biosynthesis in Kribbella qitaiheensis

Class: Glycerolipid metabolism. Proteins placed by automatic annotation (unreviewed entries).

Member: diacylglycerol O-acyltransferase (EC 2.3.1.20). Genes: F1D05_16810 (A0A7G6WZ55)
  an acyl-CoA + a 1,2-diacyl-sn-glycerol = a triacyl-sn-glycerol + CoA [RHEA:10868]
